AGORA2 Providencia sneebia DSM 19967: Purine catabolism
Organism: Providencia sneebia DSM 19967
9 reactions and 7 genes.
Reactions are grouped by the subsystem they have in other AGORA2 strains.

1. Adenosine Deaminase (ADA), EC 3.5.4.4
   Adenosine + Water + proton => Inosine + Ammonium  (cytoplasm)
   Genes: OO7_RS08700 or OO7_RS09450

2. Purine-Nucleoside Phosphorylase (Inosine) (PUNP5), EC 2.4.2.1, 2.4.2.15
   Inosine + hydrogenphosphate <=> Hypoxanthine + alpha-D-Ribose 1-phosphate  (cytoplasm)
   Genes: OO7_RS15265

3. Purine-Nucleoside Phosphorylase (Deoxyinosine) (PUNP6), EC 2.4.2.1, 2.4.2.4
   Deoxyinosine + hydrogenphosphate <=> 2-Deoxy-D-ribose 1-phosphate + Hypoxanthine  (cytoplasm)
   Genes: OO7_RS15265

4. Purine-Nucleoside Phosphorylase (Deoxyadenosine) (PUNP2), EC 2.4.2.1
   2-deoxyadenosine + hydrogenphosphate <=> 2-Deoxy-D-ribose 1-phosphate + Adenine  (cytoplasm)
   Genes: OO7_RS15265

5. Purine-Nucleoside Phosphorylase (Deoxyguanosine) (PUNP4), EC 2.4.2.1, 2.4.2.4
   Deoxyguanosine + hydrogenphosphate <=> 2-Deoxy-D-ribose 1-phosphate + Guanine  (cytoplasm)
   Genes: OO7_RS15265

6. Purine-Nucleoside Phosphorylase (Guanosine) (PUNP3), EC 2.4.2.1, 2.4.2.15
   Guanosine + hydrogenphosphate <=> Guanine + alpha-D-Ribose 1-phosphate  (cytoplasm)
   Genes: OO7_RS15265

7. adenosine hydrolase (ADNUC), EC 3.2.2.8
   Adenosine + Water => Adenine + D-ribose  (cytoplasm)
   Genes: OO7_RS15650

8. Xanthine phosphoribosyltransferase, reversible (XPPTr), EC 2.4.2.22, 2.4.2.8
   Diphosphate + Xanthosine 5-phosphate <=> 5-Phospho-alpha-D-ribose 1-diphosphate + Xanthine  (cytoplasm)
   Genes: OO7_RS13715 or OO7_RS05440

9. Xanthine:NAD+ Oxidoreductase (r0502), EC 1.17.1.4
   Water + Nicotinamide adenine dinucleotide + Xanthine => proton + Nicotinamide adenine dinucleotide - reduced + Urate  (cytoplasm)
   Genes: unknown genes and OO7_RS13890

Genes: OO7_RS08700, OO7_RS09450, OO7_RS15650, OO7_RS15265, OO7_RS13715, OO7_RS05440, OO7_RS13890